# Propanoate metabolism - Symmachiella dynata
KEGG pathway sdyn00640
Organism: Symmachiella dynata (Prokaryotes > Bacteria > Planctomycetota > Symmachiella)
The steps and any description are KEGG's general ones. This genome's genes are matched to them by orthology.
Class: Metabolism > Carbohydrate metabolism

Reactions:
  Propanoyl-CoA <=> Propenoyl-CoA. Electron-transferring flavoprotein + Propanoyl-CoA <=> Reduced electron-transferring flavoprotein + Propenoyl-CoA (R04432, EC 1.3.8.1). Catalysed by butyryl-CoA dehydrogenase: mmgC_2 (Mal52_49500).
  Propenoyl-CoA <=> 3-Hydroxypropionyl-CoA. 3-Hydroxypropionyl-CoA <=> Propenoyl-CoA + H2O (R03045, EC 4.2.1.17). Catalysed by 3-hydroxyacyl-CoA dehydrogenase / enoyl-CoA hydratase / 3-hydroxybutyryl-CoA epimerase: fadJ (Mal52_55210); 3-hydroxyacyl-CoA dehydrogenase / enoyl-CoA hydratase / 3-hydroxybutyryl-CoA epimerase / enoyl-CoA isomerase: fadB_1 (Mal52_47140), fadB_2 (Mal52_53190).
  3-Oxopropanoate => Acetyl-CoA. 3-Oxopropanoate + CoA + NAD+ <=> Acetyl-CoA + CO2 + NADH + H+ (R00705, EC 1.2.1.18, 1.2.1.27). Catalysed by malonate-semialdehyde dehydrogenase (acetylating) / methylmalonate-semialdehyde dehydrogenase: mmsA (Mal52_48160).
  3-Oxopropanoate => Acetyl-CoA. 3-Oxopropanoate + CoA + NADP+ <=> Acetyl-CoA + CO2 + NADPH + H+ (R00706, EC 1.2.1.18). Catalysed by malonate-semialdehyde dehydrogenase (acetylating) / methylmalonate-semialdehyde dehydrogenase: mmsA.
  Oxaloacetate + Propanoyl-CoA <=> 2-Methylcitrate. 2-Methylcitrate + CoA <=> Propanoyl-CoA + Oxaloacetate + H2O (R00931, EC 2.3.3.5). Catalysed by 2-methylcitrate synthase: citZ_1 (Mal52_24670), citZ_2 (Mal52_54610).
  2-Methylcitrate => (Z)-But-2-ene-1,2,3-tricarboxylate. 2-Methylcitrate <=> (Z)-But-2-ene-1,2,3-tricarboxylate + H2O (R04424, EC 4.2.1.79). Catalysed by 2-methylcitrate dehydratase: prpD (Mal52_25210).
  (Z)-But-2-ene-1,2,3-tricarboxylate <=> (2S,3R)-3-Hydroxybutane-1,2,3-tricarboxylate. (2S,3R)-3-Hydroxybutane-1,2,3-tricarboxylate <=> (Z)-But-2-ene-1,2,3-tricarboxylate + H2O (R04425, EC 4.2.1.99). Catalysed by aconitate hydratase A / 2-methylisocitrate dehydratase: acn (Mal52_21950).
  (2S,3R)-3-Hydroxybutane-1,2,3-tricarboxylate <=> Succinate. (2S,3R)-3-Hydroxybutane-1,2,3-tricarboxylate <=> Pyruvate + Succinate (R00409, EC 4.1.3.30). Catalysed by methylisocitrate lyase: prpB (Mal52_23060).
  Propanoyl-CoA <=> Propionyladenylate. Propionyladenylate + CoA <=> AMP + Propanoyl-CoA (R00926, EC 6.2.1.1). Catalysed by acetyl-CoA synthetase: acsA (Mal52_03070).
  Propionyladenylate <=> Propanoate. ATP + Propanoate <=> Diphosphate + Propionyladenylate (R01354, EC 6.2.1.1). Catalysed by acetyl-CoA synthetase: acsA.
  Propanoyl-CoA => 2-Oxobutanoate. 2 Oxidized ferredoxin + 2-Oxobutanoate + CoA <=> 2 Reduced ferredoxin + Propanoyl-CoA + CO2 + 2 H+ (R01199, EC 1.2.7.1). Catalysed by pyruvate ferredoxin oxidoreductase beta subunit: porB (Mal52_23630).
  Propanoyl phosphate <=> Propanoyl-CoA. Propanoyl-CoA + Orthophosphate <=> Propanoyl phosphate + CoA (R00921, EC 2.3.1.8). Catalysed by putative phosphotransacetylase: pduL (Mal52_24030).
  Enzyme N6-(dihydrolipoyl)lysine => Enzyme N6-(lipoyl)lysine. Enzyme N6-(dihydrolipoyl)lysine + NAD+ <=> Enzyme N6-(lipoyl)lysine + NADH + H+ (R07618, EC 1.8.1.4). Catalysed by dihydrolipoyl dehydrogenase: lpd (Mal52_17230), lpdA (Mal52_33730).
  Propanoate <=> Propanoyl phosphate. ATP + Propanoate <=> ADP + Propanoyl phosphate (R01353, EC 2.7.2.1). Catalysed by acetate kinase: ackA_1 (Mal52_24000), ackA_2 (Mal52_58790).
  Propenoyl-CoA => Propanoyl-CoA. Propanoyl-CoA + NADP+ <=> Propenoyl-CoA + NADPH + H+ (R00919, EC 1.3.1.-). Catalysed by acrylyl-CoA reductase (NADPH): acuI (Mal52_16200).
  beta-Alanine <=> 3-Oxopropanoate. beta-Alanine + 2-Oxoglutarate <=> 3-Oxopropanoate + L-Glutamate (R00908, EC 2.6.1.19). Catalysed by 4-aminobutyrate aminotransferase / (S)-3-amino-2-methylpropionate transaminase / 5-aminovalerate transaminase: puuE (Mal52_22970).
  Acetyl-CoA => Malonyl-CoA. ATP + Acetyl-CoA + HCO3- <=> ADP + Orthophosphate + Malonyl-CoA (R00742, EC 6.4.1.2). Catalysed by acetyl-CoA carboxylase, biotin carboxylase subunit: accC (Mal52_35830); acetyl-CoA carboxylase carboxyl transferase subunit alpha: accA (Mal52_24530); acetyl-CoA carboxylase carboxyl transferase subunit beta: accD (Mal52_59470); acetyl-CoA carboxylase biotin carboxyl carrier protein: accB (Mal52_35840).
  (S)-Methylmalonate semialdehyde => Propanoyl-CoA. (S)-Methylmalonate semialdehyde + CoA + NAD+ <=> Propanoyl-CoA + CO2 + NADH + H+ (R00935, EC 1.2.1.27). Catalysed by malonate-semialdehyde dehydrogenase (acetylating) / methylmalonate-semialdehyde dehydrogenase: mmsA.
  Succinate <=> Succinyl-CoA. ATP + Succinate + CoA <=> ADP + Orthophosphate + Succinyl-CoA (R00405, EC 6.2.1.5). Catalysed by succinyl-CoA synthetase alpha subunit: sucD (Mal52_36710); succinyl-CoA synthetase beta subunit: sucC (Mal52_36700).
  2-Hydroxybutanoic acid <=> 2-Oxobutanoate. 2-Hydroxybutanoic acid + NAD+ <=> 2-Oxobutanoate + NADH + H+ (R01000, EC 1.1.1.27). Catalysed by L-lactate dehydrogenase: ldh_1 (Mal52_01500), ldh_2 (Mal52_23920).

Modules complete in this genome:
  Methylcitrate cycle (M00982)
